MapMan bin: Cell cycle organisation > mitosis and meiosis > metaphase to anaphase transition > Anaphase-Promoting Complex/Cyclosome (APC/C)-dependent ubiquitination > APC/C E3 ubiquitin protein ligase complex > arc lamp subcomplex > component APC6
Species: Sorghum bicolor
Database: MapMan bin assignment (PLAZA 5.0)
Identifier: 13.3.3.1.1.2.2
Parent bin: Cell cycle organisation > mitosis and meiosis > metaphase to anaphase transition > Anaphase-Promoting Complex/Cyclosome (APC/C)-dependent ubiquitination > APC/C E3 ubiquitin protein ligase complex > arc lamp subcomplex

Genes assigned to this bin (1):
- LOC8078876 (anaphase-promoting complex subunit 6)
